Organism: Zemynaea arenosa. Proteins placed by automatic annotation (unreviewed entries).

Other members. Genes: E4L96_19230 (A0A4Y9S2L0)

Pathway: urate degradation (purine metabolism) in Zemynaea arenosa.
